CDP-diacylglycerol biosynthesis in Candidatus Planktophila limnetica

Class: Phospholipid metabolism. Proteins placed by automatic annotation (unreviewed entries).

Sub-pathway: CDP-diacylglycerol from sn-glycerol 3-phosphate
Step 3 of 3: phosphatidate cytidylyltransferase (EC 2.7.7.41). Genes: PHILAsVB114_02335 (A0A249LEF5)
  a 1,2-diacyl-sn-glycero-3-phosphate + CTP + H(+) = a CDP-1,2-diacyl-sn-glycerol + diphosphate [RHEA:16229]
